Pathway: Ubiquinone and other terpenoid-quinone biosynthesis - Myxocyprinus asiaticus (Chinese sucker)
KEGG pathway masi00130
Organism: Myxocyprinus asiaticus (Chinese sucker) (Eukaryotes > Animals > Fishes > Cypriniformes)
Projected from a reference pathway through KEGG orthologs, so not all of it need apply to this organism.
Class: Metabolism > Metabolism of cofactors and vitamins

Ubiquinone (UQ), also called coenzyme Q, and plastoquinone (PQ) are electron carriers in oxidative phosphorylation and photosynthesis, respectively. The quinoid nucleus of ubiquinone is derived from the shikimate pathway; 4-hydroxybenzoate is directly formed from chorismate in bacteria, while it can be formed from either chorismate or tyrosine in yeast. The following biosynthesis of terpenoid moiety involves reactions of prenylation, decarboxylation, and three hydroxylations alternating with three methylations. The order of these reactions are somewhat different between bacteria and yeast. Phylloquinone (vitamin K1), menaquinone (vitamin K2), and tocopherol (vitamin E) are fat-soluble vitamins. Phylloquinone is a compound present in all photosynthetic plants serving as a cofactor for photosystem I-mediated electron transport. Menaquinone is an obligatory component of the electron-transfer pathway in bacteria.

## Ubiquinone biosynthesis, eukaryotes, 4-hydroxybenzoate + polyprenyl-PP => ubiquinone (module M00128, complete in this genome)
1) 4-Hydroxybenzoate + all-trans-Polyprenyl diphosphate => 4-Hydroxy-3-polyprenylbenzoate. all-trans-Polyprenyl diphosphate + 4-Hydroxybenzoate <=> 4-Hydroxy-3-polyprenylbenzoate + Diphosphate (R05000, EC 2.5.1.39). Catalysed by 4-hydroxybenzoate polyprenyltransferase: coq2 (127424112).
2) 4-Hydroxy-3-polyprenylbenzoate => 3,4-Dihydroxy-5-polyprenylbenzoate. 4-Hydroxy-3-polyprenylbenzoate + 2 Reduced [2Fe-2S] ferredoxin + Oxygen + 2 H+ <=> 3,4-Dihydroxy-5-polyprenylbenzoate + 2 Oxidized [2Fe-2S] ferredoxin + H2O (R08770, EC 1.14.15.45). Catalysed by 4-hydroxy-3-polyprenylbenzoate 5-hydroxylase / 2-methoxy-6-polyprenylphenol 4-hydroxylase: 127411327, coq6 (127454869).
3) 3,4-Dihydroxy-5-polyprenylbenzoate => 3-Methoxy-4-hydroxy-5-polyprenylbenzoate. 3,4-Dihydroxy-5-polyprenylbenzoate + S-Adenosyl-L-methionine <=> 3-Methoxy-4-hydroxy-5-polyprenylbenzoate + S-Adenosyl-L-homocysteine (R08771, EC 2.1.1.114). Catalysed by polyprenyldihydroxybenzoate methyltransferase / 3-demethylubiquinol 3-O-methyltransferase: 127453329, coq3 (127454357).
4) 3-Methoxy-4-hydroxy-5-polyprenylbenzoate => 2-Polyprenyl-6-methoxyphenol. 3-Methoxy-4-hydroxy-5-polyprenylbenzoate <=> 2-Polyprenyl-6-methoxyphenol + CO2 (R08772, EC 4.1.1.130). Catalysed by 4-hydroxy-3-methoxy-5-polyprenylbenzoate decarboxylase: 127428793, coq4 (127434091).
5) 2-Polyprenyl-6-methoxyphenol => 2-Methoxy-6-all-trans-polyprenyl-1,4-benzoquinol. 2-Polyprenyl-6-methoxyphenol + 2 Reduced [2Fe-2S] ferredoxin + Oxygen + 2 H+ <=> 2-Methoxy-6-all-trans-polyprenyl-1,4-benzoquinol + 2 Oxidized [2Fe-2S] ferredoxin + H2O (R13426, EC 1.14.15.46). Catalysed by 4-hydroxy-3-polyprenylbenzoate 5-hydroxylase / 2-methoxy-6-polyprenylphenol 4-hydroxylase: 127411327, coq6.
6) 2-Methoxy-6-all-trans-polyprenyl-1,4-benzoquinol => 5-Methoxy-2-methyl-3-(all-trans-polyprenyl)benzene-1,4-diol. S-Adenosyl-L-methionine + 2-Methoxy-6-all-trans-polyprenyl-1,4-benzoquinol <=> S-Adenosyl-L-homocysteine + 5-Methoxy-2-methyl-3-(all-trans-polyprenyl)benzene-1,4-diol (R09737, EC 2.1.1.201). Catalysed by 2-methoxy-6-polyprenyl-1,4-benzoquinol methylase: 127425434, 127439588.
7) 5-Methoxy-2-methyl-3-(all-trans-polyprenyl)benzene-1,4-diol <=> 2-Polyprenyl-3-methyl-6-methoxy-1,4-benzoquinone. Reaction R13456. No gene is listed for this step.
8) 2-Polyprenyl-3-methyl-6-methoxy-1,4-benzoquinone => 2-Polyprenyl-3-methyl-5-hydroxy-6-methoxy-1,4-benzoquinone. 2-Polyprenyl-3-methyl-6-methoxy-1,4-benzoquinone + NADH + Oxygen <=> 2-Polyprenyl-3-methyl-5-hydroxy-6-methoxy-1,4-benzoquinone + NAD+ + H2O (R13408, EC 1.14.13.253). Catalysed by 3-demethoxyubiquinone 3-hydroxylase (NADH): coq7 (127446484), 127450753.
9) 2-Polyprenyl-3-methyl-5-hydroxy-6-methoxy-1,4-benzoquinone <=> Ubiquinone. 2-Polyprenyl-3-methyl-5-hydroxy-6-methoxy-1,4-benzoquinone + S-Adenosyl-L-methionine <=> Ubiquinone + S-Adenosyl-L-homocysteine (R08781, EC 2.1.1.64). Catalysed by polyprenyldihydroxybenzoate methyltransferase / 3-demethylubiquinol 3-O-methyltransferase: 127453329, coq3.

## Further reactions
- Phylloquinol => Vitamin K1 epoxide. Gla protein + Vitamin K1 epoxide + H2O <=> Gla protein precursor + Phylloquinol + CO2 + Oxygen (R05144, EC 4.1.1.90). Catalysed by vitamin K-dependent gamma-carboxylase: ggcx (127432741).
- Vitamin K1 epoxide => Phylloquinone. Phylloquinone + Oxidized dithiothreitol + H2O <=> Vitamin K1 epoxide + Dithiothreitol (R03511, EC 1.17.4.4). Catalysed by vitamin-K-epoxide reductase (warfarin-sensitive): vkorc1 (127422809), vkorc1l1 (127423721), 127433467.
- Phylloquinone => Phylloquinol. Phylloquinone + NADH + H+ <=> Phylloquinol + NAD+ (R03816, EC 1.6.5.2). Catalysed by NAD(P)H dehydrogenase (quinone): 127443063, 127446950, 127447857, 127454808.
- Menaquinol => 2,3-Epoxymenaquinone. 2,3-Epoxymenaquinone + Gla protein + H2O <=> Menaquinol + Gla protein precursor + CO2 + Oxygen (R09991, EC 4.1.1.90). Catalysed by vitamin K-dependent gamma-carboxylase: ggcx.
- 2,3-Epoxymenaquinone => Menaquinone. 2,3-Epoxymenaquinone + Dithiothreitol <=> Menaquinone + Oxidized dithiothreitol + H2O (R09992, EC 1.17.4.4). Catalysed by vitamin-K-epoxide reductase (warfarin-sensitive): vkorc1, vkorc1l1, 127433467.
- Menaquinone => Menaquinol. Menaquinone + H+ + NADH <=> Menaquinol + NAD+ (R02964, EC 1.6.5.2). Catalysed by NAD(P)H dehydrogenase (quinone): 127443063, 127446950, 127447857, 127454808.
- L-Tyrosine => 3-(4-Hydroxyphenyl)pyruvate. L-Tyrosine + 2-Oxoglutarate <=> 3-(4-Hydroxyphenyl)pyruvate + L-Glutamate (R00734, EC 2.6.1.5). Catalysed by tyrosine aminotransferase: 127417269, 127455909.
- 3-(4-Hydroxyphenyl)pyruvate => Homogentisate. 3-(4-Hydroxyphenyl)pyruvate + Oxygen <=> Homogentisate + CO2 (R02521, EC 1.13.11.27). Catalysed by 4-hydroxyphenylpyruvate dioxygenase: 127423471, 127424145, 127433338.
- 2-Hexaprenyl-3-methyl-5-hydroxy-6-methoxy-1,4-benzoquinone => Ubiquinone. 2-Hexaprenyl-3-methyl-5-hydroxy-6-methoxy-1,4-benzoquinone + S-Adenosyl-L-methionine <=> Ubiquinone-6 + S-Adenosyl-L-homocysteine (R02175, EC 2.1.1.64). Catalysed by polyprenyldihydroxybenzoate methyltransferase / 3-demethylubiquinol 3-O-methyltransferase: 127453329, coq3.
- S-Adenosyl-L-methionine + 3-Demethylubiquinone-9 <=> S-Adenosyl-L-homocysteine + Ubiquinone-9 (R07235, EC 2.1.1.64). Catalysed by polyprenyldihydroxybenzoate methyltransferase / 3-demethylubiquinol 3-O-methyltransferase: 127453329, coq3.
- 2-Polyprenyl-6-methoxyphenol + Oxygen <=> 2-Polyprenyl-6-methoxy-1,4-benzoquinone + H2O (R08773, EC 1.14.13.-). Catalysed by 4-hydroxy-3-polyprenylbenzoate 5-hydroxylase / 2-methoxy-6-polyprenylphenol 4-hydroxylase: 127411327, coq6.
- 2-Polyprenyl-6-methoxy-1,4-benzoquinone + S-Adenosyl-L-methionine <=> 2-Polyprenyl-3-methyl-6-methoxy-1,4-benzoquinone + S-Adenosyl-L-homocysteine (R08774). Catalysed by 2-methoxy-6-polyprenyl-1,4-benzoquinol methylase: 127425434, 127439588.

## Modules complete in this genome
- Ubiquinone biosynthesis, eukaryotes, 4-hydroxybenzoate + polyprenyl-PP => ubiquinone (M00128)
